IMP biosynthesis via de novo pathway in Streptococcus oralis subsp. oralis

Class: Purine metabolism. Proteins placed by automatic annotation (unreviewed entries).

Sub-pathway: IMP from 5-formamido-1-(5-phospho-D-ribosyl)imidazole-4-carboxamide
Step 1 of 1: IMP cyclohydrolase (EC 3.5.4.10); phosphoribosylaminoimidazolecarboxamide formyltransferase (EC 2.1.2.3). Genes: purH (B7712_01730, A0A1X1GTR7)
  IMP + H2O = 5-formamido-1-(5-phospho-D-ribosyl)imidazole-4-carboxamide [RHEA:18445]
  (6R)-10-formyltetrahydrofolate + 5-amino-1-(5-phospho-beta-D-ribosyl)imidazole-4-carboxamide = 5-formamido-1-(5-phospho-D-ribosyl)imidazole-4-carboxamide + (6S)-5,6,7,8-tetrahydrofolate [RHEA:22192]

Sub-pathway: N(1)-(5-phospho-D-ribosyl)glycinamide from 5-phospho-alpha-D-ribose 1-diphosphate
Step 1 of 2: amidophosphoribosyltransferase (EC 2.4.2.14). Genes: purF (B7712_01715, A0A1X1GU76)
  5-phospho-beta-D-ribosylamine + L-glutamate + diphosphate = 5-phospho-alpha-D-ribose 1-diphosphate + L-glutamine + H2O [RHEA:14905]
Step 2 of 2: phosphoribosylamine--glycine ligase (EC 6.3.4.13). Genes: purD (B7712_01735, A0A1X1GTR5)
  5-phospho-beta-D-ribosylamine + glycine + ATP = N(1)-(5-phospho-beta-D-ribosyl)glycinamide + ADP + phosphate + H(+) [RHEA:17453]

Sub-pathway: N(2)-formyl-N(1)-(5-phospho-D-ribosyl)glycinamide from N(1)-(5-phospho-D-ribosyl)glycinamide (10-formyl THF route)
Step 1 of 1: phosphoribosylglycinamide formyltransferase 1 (EC 2.1.2.2). Genes: purN (B7712_01725, A0A1X1IJK4)
  N(1)-(5-phospho-beta-D-ribosyl)glycinamide + (6R)-10-formyltetrahydrofolate = N(2)-formyl-N(1)-(5-phospho-beta-D-ribosyl)glycinamide + (6S)-5,6,7,8-tetrahydrofolate + H(+) [RHEA:15053]

Sub-pathway: 5-amino-1-(5-phospho-D-ribosyl)imidazole from N(2)-formyl-N(1)-(5-phospho-D-ribosyl)glycinamide
Step 2 of 2: phosphoribosylformylglycinamidine cyclo-ligase (EC 6.3.3.1). Genes: purM (B7712_01720, A0A1X1GU61)
  2-formamido-N(1)-(5-O-phospho-beta-D-ribosyl)acetamidine + ATP = 5-amino-1-(5-phospho-beta-D-ribosyl)imidazole + ADP + phosphate + H(+) [RHEA:23032]

Sub-pathway: 5-amino-1-(5-phospho-D-ribosyl)imidazole-4-carboxylate from 5-amino-1-(5-phospho-D-ribosyl)imidazole (N5-CAIR route)
Step 1 of 2: 5-(carboxyamino)imidazole ribonucleotide synthase (EC 6.3.4.18). Genes: purK (B7712_01750, A0A1X1GTT8)
  5-amino-1-(5-phospho-beta-D-ribosyl)imidazole + hydrogencarbonate + ATP = 5-carboxyamino-1-(5-phospho-D-ribosyl)imidazole + ADP + phosphate + 2 H(+) [RHEA:19317]
Step 2 of 2: 5-(carboxyamino)imidazole ribonucleotide mutase (EC 5.4.99.18). Genes: purE (B7712_01745, A0A1X1IK02)
  5-carboxyamino-1-(5-phospho-D-ribosyl)imidazole + H(+) = 5-amino-1-(5-phospho-D-ribosyl)imidazole-4-carboxylate [RHEA:13193]

Sub-pathway: 5-amino-1-(5-phospho-D-ribosyl)imidazole-4-carboxamide from 5-amino-1-(5-phospho-D-ribosyl)imidazole-4-carboxylate
Step 1 of 2: phosphoribosylaminoimidazolesuccinocarboxamide synthase (EC 6.3.2.6). Genes: purC (B7712_01705, A0A1X1IJK0)
  5-amino-1-(5-phospho-D-ribosyl)imidazole-4-carboxylate + L-aspartate + ATP = (2S)-2-[5-amino-1-(5-phospho-beta-D-ribosyl)imidazole-4-carboxamido]succinate + ADP + phosphate + 2 H(+) [RHEA:22628]
Step 2 of 2: adenylosuccinate lyase (EC 4.3.2.2). Genes: B7712_01785 (A0A1X1IJM4)
  N(6)-(1,2-dicarboxyethyl)-AMP = fumarate + AMP [RHEA:16853]
  (2S)-2-[5-amino-1-(5-phospho-beta-D-ribosyl)imidazole-4-carboxamido]succinate = 5-amino-1-(5-phospho-beta-D-ribosyl)imidazole-4-carboxamide + fumarate [RHEA:23920]
